One subsystem of Oribacterium_sp._NK2B42_[OrispNK2B42_FD]-draft (thh32/MiMiC2), a genome-scale metabolic model of Oribacterium sp. NK2B42: 33 reactions and 1 gene.

1. Butanoate:CoA ligase (AMP-forming), EC 6.2.1.3
   ATP + CoA + Butyrate → PPi + H+ + AMP + Butyryl-CoA  (cytosol)
   Genes: scaffold00019_19431_17932

2. Palmitate:CoA ligase (AMP-forming), EC 6.2.1.3
   ATP + CoA + Palmitate → PPi + H+ + AMP + Palmitoyl-CoA  (cytosol)
   Genes: scaffold00019_19431_17932

3. FACOAL140(ISO), EC 6.2.1.3
   ATP + CoA + fa1 → PPi + AMP + fa1coa  (cytosol)
   Genes: scaffold00019_19431_17932

4. FACOAL150(anteiso), EC 6.2.1.3
   ATP + CoA + fa4 → PPi + AMP + fa4coa  (cytosol)
   Genes: scaffold00019_19431_17932

5. FACOAL150(ISO), EC 6.2.1.3
   ATP + CoA + fa3 → PPi + AMP + fa3coa  (cytosol)
   Genes: scaffold00019_19431_17932

6. FACOAL160(ISO), EC 6.2.1.3
   ATP + CoA + fa6 → PPi + AMP + fa6coa  (cytosol)
   Genes: scaffold00019_19431_17932

7. FACOAL170(anteiso), EC 6.2.1.3
   ATP + CoA + fa12 → PPi + AMP + fa12coa  (cytosol)
   Genes: scaffold00019_19431_17932

8. FACOAL170(ISO), EC 6.2.1.3
   ATP + CoA + fa11 → PPi + AMP + fa11coa  (cytosol)
   Genes: scaffold00019_19431_17932

9. acyl-coenzyme A ligase, EC 6.2.1.3
   ATP + CoA + Myristic acid → PPi + H+ + AMP + Myristoyl-CoA  (cytosol)
   Genes: scaffold00019_19431_17932

10. fatty-acid-CoA ligase (decanoate transport via vectoral Co-A coupling), EC 6.2.1.3
   ATP [cytosol] + CoA [cytosol] + H+ [extracellular space] + Decanoate [extracellular space] → PPi [cytosol] + 2 H+ [cytosol] + AMP [cytosol] + Decanoyl-CoA [cytosol]
   Genes: scaffold00019_19431_17932

11. fatty-acid-CoA ligase (dodecanoate transport via vectoral Co-A coupling), EC 6.2.1.3
   ATP [cytosol] + CoA [cytosol] + H+ [extracellular space] + ddca [extracellular space] → PPi [cytosol] + 2 H+ [cytosol] + AMP [cytosol] + Lauroyl-CoA [cytosol]
   Genes: scaffold00019_19431_17932

12. fatty-acid-CoA ligase (tetradecanoate transport via vectoral Co-A coupling), EC 6.2.1.3
   ATP [cytosol] + CoA [cytosol] + H+ [extracellular space] + Myristic acid [extracellular space] → PPi [cytosol] + 2 H+ [cytosol] + AMP [cytosol] + Myristoyl-CoA [cytosol]
   Genes: scaffold00019_19431_17932

13. fatty-acid-CoA ligase (tetradecenoate transport via vectoral Co-A coupling), EC 6.2.1.3
   ATP [cytosol] + CoA [cytosol] + H+ [extracellular space] + tetradecenoate [extracellular space] → PPi [cytosol] + H+ [cytosol] + AMP [cytosol] + Tetradecenoyl-CoA [cytosol]
   Genes: scaffold00019_19431_17932

14. fatty-acid-CoA ligase (hexadecanoate transport via vectoral Co-A coupling), EC 6.2.1.3
   ATP [cytosol] + CoA [cytosol] + H+ [extracellular space] + Palmitate [extracellular space] → PPi [cytosol] + 2 H+ [cytosol] + AMP [cytosol] + Palmitoyl-CoA [cytosol]
   Genes: scaffold00019_19431_17932

15. fatty-acid-CoA ligase (hexadecenoate transport via vectoral Co-A coupling), EC 6.2.1.3
   ATP [cytosol] + CoA [cytosol] + H+ [extracellular space] + hexadecenoate [extracellular space] → PPi [cytosol] + H+ [cytosol] + AMP [cytosol] + Hexadecenoyl-CoA [cytosol]
   Genes: scaffold00019_19431_17932

16. fatty-acid-CoA ligase (octadecanoate transport via vectoral Co-A coupling), EC 6.2.1.3
   ATP [cytosol] + CoA [cytosol] + H+ [extracellular space] + ocdca [extracellular space] → PPi [cytosol] + 2 H+ [cytosol] + AMP [cytosol] + strcoa [cytosol]
   Genes: scaffold00019_19431_17932

17. fatty-acid-CoA ligase (octadecenoate transport via vectoral Co-A coupling), EC 6.2.1.3
   ATP [cytosol] + CoA [cytosol] + H+ [extracellular space] + octadecenoate [extracellular space] → PPi [cytosol] + H+ [cytosol] + AMP [cytosol] + Octadecenoyl-CoA [cytosol]
   Genes: scaffold00019_19431_17932

18. fatty-acid-CoA ligase (hexanoate transport via vectoral Co-A coupling), EC 6.2.1.3
   ATP [cytosol] + CoA [cytosol] + H+ [extracellular space] + Hexanoate [extracellular space] → PPi [cytosol] + 2 H+ [cytosol] + AMP [cytosol] + Hexanoyl-CoA [cytosol]
   Genes: scaffold00019_19431_17932

19. fatty-acid-CoA ligase (octanoate transport via vectoral Co-A coupling), EC 6.2.1.3
   ATP [cytosol] + CoA [cytosol] + H+ [extracellular space] + octanoate [extracellular space] → PPi [cytosol] + 2 H+ [cytosol] + AMP [cytosol] + Octanoyl-CoA [cytosol]
   Genes: scaffold00019_19431_17932

20. octanoyl-CoA ligase, EC 6.2.1.3
   ATP + CoA + octanoate → PPi + H+ + AMP + Octanoyl-CoA  (cytosol)
   Genes: scaffold00019_19431_17932

21. fatty-acid--CoA ligase (octadecynoate), EC 6.2.1.3
   ATP + CoA + octadecynoate → PPi + AMP + Octadecynoyl-CoA  (cytosol)
   Genes: scaffold00019_19431_17932

22. acyl-coenzyme A ligase, EC 6.2.1.3
   ATP + CoA + ocdca → PPi + H+ + AMP + strcoa  (cytosol)
   Genes: scaffold00019_19431_17932

23. acyl-coenzyme A ligase, EC 6.2.1.3
   ATP + CoA + ddca → PPi + H+ + AMP + Lauroyl-CoA  (cytosol)
   Genes: scaffold00019_19431_17932

24. fatty-acid--CoA ligase (decanoate), peroxisomal, EC 6.2.1.3
   ATP + CoA + Decanoate → PPi + H+ + AMP + Decanoyl-CoA  (cytosol)
   Genes: scaffold00019_19431_17932

25. fatty-acid--CoA ligase (Iso-C16:1), EC 6.2.1.3
   ATP + CoA + Fatty acid (Iso-C16:1) ⇌ PPi + H+ + AMP + Iso-C16:1 CoA  (cytosol)
   Genes: scaffold00019_19431_17932

26. fatty-acid--CoA ligase (anteiso-C17:1), EC 6.2.1.3
   ATP + CoA + Fatty acid (Anteiso-C17:1) ⇌ PPi + H+ + AMP + Anteiso-C17:1 CoA  (cytosol)
   Genes: scaffold00019_19431_17932

27. fatty-acid--CoA ligase (Iso-C17:1), EC 6.2.1.3
   ATP + CoA + Fatty acid (Iso-C17:1) ⇌ PPi + H+ + AMP + Iso-C17:1 CoA  (cytosol)
   Genes: scaffold00019_19431_17932

28. fatty-acid--CoA ligase (Iso-C14:0), EC 6.2.1.3
   ATP + CoA + fa1 → PPi + AMP + Iso-C14:0 CoA  (cytosol)
   Genes: scaffold00019_19431_17932

29. fatty-acid--CoA ligase (anteiso-C15:0), EC 6.2.1.3
   ATP + CoA + fa4 → PPi + AMP + Anteiso-C15:0 CoA  (cytosol)
   Genes: scaffold00019_19431_17932

30. fatty-acid--CoA ligase (Iso-C15:0), EC 6.2.1.3
   ATP + CoA + fa3 → PPi + AMP + Iso-C15:0 CoA  (cytosol)
   Genes: scaffold00019_19431_17932

31. fatty-acid--CoA ligase (Iso-C16:0), EC 6.2.1.3
   ATP + CoA + fa6 → PPi + AMP + Iso-C16:0 CoA  (cytosol)
   Genes: scaffold00019_19431_17932

32. fatty-acid--CoA ligase (Iso-C17:0), EC 6.2.1.3
   ATP + CoA + fa11 → PPi + AMP + Iso-C17:0 CoA  (cytosol)
   Genes: scaffold00019_19431_17932

33. acyl coa transferase (c18:1(c9)), EC 6.2.1.3
   ATP + CoA + Oleate → PPi + H+ + AMP + cis-octadec-9-enoyl-coa  (cytosol)
   Genes: scaffold00019_19431_17932

Subsystem: oleate biosynthesis I (plants)